Organism: Pelodictyon luteolum DSM 273. Proteins placed by automatic annotation (unreviewed entries).

Sub-pathway: 2-amino-4-hydroxy-6-hydroxymethyl-7,8-dihydropteridine diphosphate from 7,8-dihydroneopterin triphosphate
Step 3 of 4: dihydroneopterin aldolase (EC 4.1.2.25). Genes: Plut_0269 (Q3B674)
  7,8-dihydroneopterin = 6-hydroxymethyl-7,8-dihydropterin + glycolaldehyde [RHEA:10540]

Sub-pathway: 7,8-dihydrofolate from 2-amino-4-hydroxy-6-hydroxymethyl-7,8-dihydropteridine diphosphate and 4-aminobenzoate
Step 1 of 2: dihydropteroate synthase (EC 2.5.1.15). Genes: Plut_1676 (Q3B2A1)
  (7,8-dihydropterin-6-yl)methyl diphosphate + 4-aminobenzoate = 7,8-dihydropteroate + diphosphate [RHEA:19949]

Not placed at a step:
Other members. Genes: Plut_0268 (Q3B675)

Pathway: tetrahydrofolate biosynthesis (cofactor biosynthesis) in Pelodictyon luteolum DSM 273.
